Cellulose degradation in Meyerozyma guilliermondii ATCC 6260

Class: Glycan metabolism. Proteins placed by automatic annotation (unreviewed entries).

Other members. Genes: PGUG_02293 (A5DG92), PGUG_02874 (A5DHX3), PGUG_03916 (A5DKW5)
